FMN biosynthesis in Venturia effusa

Class: Cofactor biosynthesis. Proteins placed by automatic annotation (unreviewed entries).

Sub-pathway: FMN from riboflavin (ATP route)
Step 1 of 1: riboflavin kinase (EC 2.7.1.26). Genes: FKW77_002153 (A0A517LAF6)
  riboflavin + ATP = FMN + ADP + H(+) [RHEA:14357]
